Organism: Calamus simplicifolius
Source: MapMan bin assignment (PLAZA 5.0)

Factor (2):
CALSI_Maker00037632, CALSI_Maker00038709

Kinase (2):
CALSI_Maker00001460, CALSI_Maker00047662

Factor (1):
CALSI_Maker00034915

MapMan bin: External stimuli response > pathogen > effector-triggered immunity (ETI) network > RIN4-RPM1 immune signalling
Identifier: 26.9.2.2
Parent bin: External stimuli response > pathogen > effector-triggered immunity (ETI) network
Child terms with annotated genes: External stimuli response > pathogen > effector-triggered immunity (ETI) network > RIN4-RPM1 immune signalling > RPM1-interacting factor (RIN4) (2); External stimuli response > pathogen > effector-triggered immunity (ETI) network > RIN4-RPM1 immune signalling > RIN4-protein kinase (RIPK) (2); External stimuli response > pathogen > effector-triggered immunity (ETI) network > RIN4-RPM1 immune signalling > RIN4-regulatory factor (GCN4) (1)
